Protoheme biosynthesis in Xenorhabdus poinarii G6

Class: Porphyrin-containing compound metabolism. Proteins placed by automatic annotation (unreviewed entries).

Sub-pathway: protoheme from protoporphyrin-IX
Step 1 of 1: protoporphyrin ferrochelatase (EC 4.98.1.1); coproporphyrin ferrochelatase (EC 4.99.1.9). Genes: hemH (XPG1_0490, A0A068R203)
  heme b + 2 H(+) = protoporphyrin IX + Fe(2+) [RHEA:22584]
  Fe-coproporphyrin III + 2 H(+) = coproporphyrin III + Fe(2+) [RHEA:49572]

Not placed at a step:
Other members. Genes: hemY (XPG1_3469, A0A068RA64)
